Organism: Arabidopsis thaliana
Source: MapMan bin assignment (PLAZA 5.0)

Genes assigned to this bin (3):
- 3BETAHSD/D1 (3beta-hydroxysteroid-dehydrogenase/decarboxylase isoform 1)
- 3BETAHSD/D2 (3beta-hydroxysteroid-dehydrogenase/decarboxylase isoform 2)
- AT2G43420 (3-beta hydroxysteroid dehydrogenase/isomerase family protein)

MapMan bin: Lipid metabolism > phytosterol biosynthesis > phytosterol C4-demethylation complex > 3-beta hydroxysteroid dehydrogenase component CSD
Identifier: 5.5.2.3
Parent bin: Lipid metabolism > phytosterol biosynthesis > phytosterol C4-demethylation complex
